Organism: Utricularia gibba
Source: MapMan bin assignment (PLAZA 5.0)

Genes assigned to this bin (1):
- unitig_578.g15920

MapMan bin: Lipid metabolism > sphingolipid biosynthesis > ceramide glucosyltransferase (GCS)
Identifier: 5.4.12
Parent bin: Lipid metabolism > sphingolipid biosynthesis
